One subsystem of Photobacterium_phosphoreum_A38_bc82_testmultiplegenomes (TheMEMOLab/SalmonMicrobialGenomeAtlas_SMGA), a genome-scale metabolic model of Photobacterium phosphoreum: 12 reactions and 12 genes.
The model file names no subsystems; reactions are grouped by the subsystem or pathway that their identifiers have in BiGG, VMH, KEGG or MetaCyc, so a group may be only a fragment of its pathway.

reaction | equation | compartment | EC | gene rule | PMID
D erythrose 4 phosphate NAD plus oxidoreductase | H2O + NAD+ + D-Erythrose 4-phosphate -> 2 H+ + NADH + 4-Phospho-D-erythronate | cytosol | 1.2.1.72 | Photobacterium_phosphoreum_A38_bc82__testmultiplegenomes.RAST.CDS.2953 | -
4 phospho D erythronate NAD plus 2 oxidoreductase | NAD+ + 4-Phospho-D-erythronate <-> H+ + NADH + 2-Oxo-3-hydroxy-4-phosphobutanoate | cytosol | 1.1.1.290 | Photobacterium_phosphoreum_A38_bc82__testmultiplegenomes.RAST.CDS.3377 | -
O Phospho 4 hydroxy L threonine 2 oxoglutarate aminotransferase | 2-Oxoglutarate + O-Phospho-4-hydroxy-L-threonine <-> L-Glutamate + 2-Oxo-3-hydroxy-4-phosphobutanoate | cytosol | 2.6.1.52 | Photobacterium_phosphoreum_A38_bc82__testmultiplegenomes.RAST.CDS.1227 | -
ATP pyridoxine 5 phosphotransferase | ATP + Pyridoxine -> H+ + ADP + Pyridoxine 5'-phosphate | cytosol | 2.7.1.-, 2.7.1.35 | Photobacterium_phosphoreum_A38_bc82__testmultiplegenomes.RAST.CDS.4692 | -
Pyridoxine 5 phosphate oxygen oxidoreductase | O2 + Pyridoxine 5'-phosphate -> Hydrogen peroxide + Pyridoxal 5'-phosphate | cytosol | 1.4.3.5 | Photobacterium_phosphoreum_A38_bc82__testmultiplegenomes.RAST.CDS.3477 or Photobacterium_phosphoreum_A38_bc82__testmultiplegenomes.RAST.CDS.3476 | -
pyridoxal 5 phosphate phosphohydrolase | H2O + Pyridoxal 5'-phosphate -> Phosphate + Pyridoxal | cytosol | 3.1.3.74 | Photobacterium_phosphoreum_A38_bc82__testmultiplegenomes.RAST.CDS.2526 | -
ATP pyridoxal 5 phosphotransferase | ATP + Pyridoxal -> H+ + ADP + Pyridoxal 5'-phosphate | cytosol | 2.7.1.35 | Photobacterium_phosphoreum_A38_bc82__testmultiplegenomes.RAST.CDS.4692 | -
ATP pyridoxal 5 phosphotransferase | ATP + Pyridoxamine -> H+ + ADP + Pyridoxamine 5'-phosphate | cytosol | 2.7.1.35 | Photobacterium_phosphoreum_A38_bc82__testmultiplegenomes.RAST.CDS.4692 | -
Pyridoxamine 5 phosphate oxygen oxidoreductase deaminating | H2O + O2 + Pyridoxamine 5'-phosphate -> Ammonium + Hydrogen peroxide + Pyridoxal 5'-phosphate | cytosol | 1.4.3.5 | Photobacterium_phosphoreum_A38_bc82__testmultiplegenomes.RAST.CDS.3477 or Photobacterium_phosphoreum_A38_bc82__testmultiplegenomes.RAST.CDS.3476 | -
O Phospho 4 hydroxy L threonine phospho lyase adding water | H2O + O-Phospho-4-hydroxy-L-threonine -> Phosphate + 4-Hydroxy-L-threonine | cytosol | 4.2.3.1 | Photobacterium_phosphoreum_A38_bc82__testmultiplegenomes.RAST.CDS.1919 | -
NAD dependent threonine 4 phosphate dehydrogenase | NAD+ + O-Phospho-4-hydroxy-L-threonine <-> H+ + NADH + amopbut_L | cytosol | 1.1.1.262 | Photobacterium_phosphoreum_A38_bc82__testmultiplegenomes.RAST.CDS.2076 or Photobacterium_phosphoreum_A38_bc82__testmultiplegenomes.RAST.CDS.2077 or Photobacterium_phosphoreum_A38_bc82__testmultiplegenomes.RAST.CDS.2078 | -
pyridoxine 5 phosphate synthase | 1-deoxy-D-xylulose 5-phosphate + 3a2opp -> 2 H2O + H+ + Phosphate + Pyridoxine 5'-phosphate | cytosol | 2.6.99.2 | Photobacterium_phosphoreum_A38_bc82__testmultiplegenomes.RAST.CDS.2991 | -

Subsystem: Vitamin B6 metabolism